Organism: Aliidiomarina shirensis. Proteins placed by automatic annotation (unreviewed entries).

Member: enoyl-[acyl-carrier-protein] reductase (NADH) (EC 1.3.1.9); trans-2-enoyl-CoA reductase (NAD(+)) (EC 1.3.1.44). Genes: fabV (CWE13_12550, A0A432WID8)
  a 2,3-saturated acyl-[ACP] + NAD(+) = a (2E)-enoyl-[ACP] + NADH + H(+) [RHEA:10240]
  a 2,3-saturated acyl-CoA + NAD(+) = a (2E)-enoyl-CoA + NADH + H(+) [RHEA:18177]
Member: beta-ketoacyl-[acyl-carrier-protein] synthase III (EC 2.3.1.180). Genes: fabH (CWE13_04650, A0A432WU24), fabH (CWE13_01775, A0A432WXB8)
  malonyl-[ACP] + acetyl-CoA + H(+) = 3-oxobutanoyl-[ACP] + CO2 + CoA [RHEA:12080]
Member: 3-hydroxyacyl-[acyl-carrier-protein] dehydratase (EC 4.2.1.59); trans-2-decenoyl-[acyl-carrier-protein] isomerase (EC 5.3.3.14). Genes: fabA (CWE13_01480, A0A432WX30)
  a (3R)-hydroxyacyl-[ACP] = a (2E)-enoyl-[ACP] + H2O [RHEA:13097]
  (3R)-hydroxydecanoyl-[ACP] = (2E)-decenoyl-[ACP] + H2O [RHEA:41860]
  (2E)-decenoyl-[ACP] = (3Z)-decenoyl-[ACP] [RHEA:23568]
Member: 3-oxoacyl-[acyl-carrier-protein] reductase (EC 1.1.1.100). Genes: fabG (CWE13_01765, A0A432WX86)
  a (3R)-hydroxyacyl-[ACP] + NADP(+) = a 3-oxoacyl-[ACP] + NADPH + H(+) [RHEA:17397]
Member: beta-ketoacyl-[acyl-carrier-protein] synthase I (EC 2.3.1.41). Genes: CWE13_03990 (A0A432WYF3)
  a fatty acyl-[ACP] + malonyl-[ACP] + H(+) = a 3-oxoacyl-[ACP] + holo-[ACP] + CO2 [RHEA:22836]
  (3Z)-decenoyl-[ACP] + malonyl-[ACP] + H(+) = 3-oxo-(5Z)-dodecenoyl-[ACP] + holo-[ACP] + CO2 [RHEA:54940]
Other members. Genes: CWE13_07570 (A0A432WSH5), acpP (CWE13_01760, A0A432WXA3)

Pathway: fatty acid biosynthesis (lipid metabolism) in Aliidiomarina shirensis.
